FMN biosynthesis in Lacicoccus alkaliphilus DSM 16010

Class: Cofactor biosynthesis. Proteins placed by automatic annotation (unreviewed entries).

Sub-pathway: FMN from riboflavin (ATP route)
Step 1 of 1: riboflavin kinase (EC 2.7.1.26); FAD synthase (EC 2.7.7.2). Genes: SAMN02745189_00679 (A0A1M7C4A7)
  riboflavin + ATP = FMN + ADP + H(+) [RHEA:14357]
  FMN + ATP + H(+) = FAD + diphosphate [RHEA:17237]
